MapMan bin: Solute transport > carrier-mediated transport > APC superfamily > cation:chloride co-transporter (CCC)
Species: Schrenkiella parvula
Database: MapMan bin assignment (PLAZA 5.0)
Identifier: 24.2.3.9
Parent bin: Solute transport > carrier-mediated transport > APC superfamily

Genes assigned to this bin (1):
- Sp1g26270
